Organism: Trochodendron aralioides
Source: MapMan bin assignment (PLAZA 5.0)

Protein (3):
TAR625G0582, TAR381G0179, TAR381G1178

Regulatory protein (4):
TAR625G0058, TAR628G0905, TAR381G0454, TAR381G0364

Regulatory protein (4):
TAR375G1149 TAR629G2958 TAR371G0346 TAR374G1669

Matrix polysaccharide-trafficking kinesin (3):
TAR381G1061, TAR625G0562, TAR625G0648

MapMan bin: Cell wall organisation > cellulose > cellulose synthase complex (CSC) > microtubule-dependent CSC insertion
Identifier: 21.1.1.4
Parent bin: Cell wall organisation > cellulose > cellulose synthase complex (CSC)
Child terms with annotated genes: Cell wall organisation > cellulose > cellulose synthase complex (CSC) > microtubule-dependent CSC insertion > microtubule-interacting protein (CC) (3); Cell wall organisation > cellulose > cellulose synthase complex (CSC) > microtubule-dependent CSC insertion > regulatory protein (CSI) (4); Cell wall organisation > cellulose > cellulose synthase complex (CSC) > microtubule-dependent CSC insertion > regulatory protein (CMU) (4); Cell wall organisation > cellulose > cellulose synthase complex (CSC) > microtubule-dependent CSC insertion > matrix polysaccharide-trafficking kinesin (FRA) (3)
